A KEGG organism pathway
Organism: Leptospira noguchii (Prokaryotes > Bacteria > Spirochaetota > Leptospira)
Genes are placed on KEGG's reference pathway by orthology. The organism may not use every step.

Reaction sequence 1 (genes listed for only part of it):
1) Chorismate => 3-[(1-Carboxyvinyl)oxy]benzoate. Chorismate <=> 3-[(1-Carboxyvinyl)oxy]benzoate + H2O (R10666, EC 4.2.1.151). Catalysed by chorismate dehydratase: MAL08_09075.
2) 3-[(1-Carboxyvinyl)oxy]benzoate => 6-Amino-6-deoxyfutalosine. Reaction R10667. No gene is listed for this step.
3) 6-Amino-6-deoxyfutalosine => Dehypoxanthine futalosine. Reaction R10668. No gene is listed for this step.
4) Dehypoxanthine futalosine => Cyclic dehypoxanthine futalosine. Dehypoxanthine futalosine + S-Adenosyl-L-methionine <=> Cyclic dehypoxanthine futalosine + 5'-Deoxyadenosine + L-Methionine (R08588, EC 1.21.98.1). Catalysed by cyclic dehypoxanthinyl futalosine synthase: mqnC (MAL08_06510).
5) Cyclic dehypoxanthine futalosine => 1,4-Dihydroxy-6-naphthoate. Cyclic dehypoxanthine futalosine <=> 1,4-Dihydroxy-6-naphthoate + Glycerone (R08589, EC 4.1.99.29). Catalysed by 5,8-dihydroxy-2-naphthoate synthase: MAL08_17725.

Further reactions:
* 4-Hydroxybenzoate + all-trans-Polyprenyl diphosphate => 4-Hydroxy-3-polyprenylbenzoate. all-trans-Polyprenyl diphosphate + 4-Hydroxybenzoate <=> 4-Hydroxy-3-polyprenylbenzoate + Diphosphate (R05000, EC 2.5.1.39). Catalysed by 4-hydroxybenzoate polyprenyltransferase: ubiA (MAL08_10010).
* 2-Methoxy-6-all-trans-polyprenyl-1,4-benzoquinol => 5-Methoxy-2-methyl-3-(all-trans-polyprenyl)benzene-1,4-diol. S-Adenosyl-L-methionine + 2-Methoxy-6-all-trans-polyprenyl-1,4-benzoquinol <=> S-Adenosyl-L-homocysteine + 5-Methoxy-2-methyl-3-(all-trans-polyprenyl)benzene-1,4-diol (R09737, EC 2.1.1.201). Catalysed by demethylmenaquinone methyltransferase / 2-methoxy-6-polyprenyl-1,4-benzoquinol methylase: MAL08_12790.
* Demethylmenaquinol => Menaquinol. Demethylmenaquinol + S-Adenosyl-L-methionine <=> Menaquinol + S-Adenosyl-L-homocysteine (R09736, EC 2.1.1.163). Catalysed by demethylmenaquinone methyltransferase / 2-methoxy-6-polyprenyl-1,4-benzoquinol methylase: MAL08_12790.
* 4-Hydroxy-3-polyprenylbenzoate => 2-Polyprenylphenol. 2-Polyprenylphenol + CO2 <=> 4-Hydroxy-3-polyprenylbenzoate (R04985, EC 4.1.1.98). Catalysed by flavin prenyltransferase: MAL08_10015.
* 4-Hydroxybenzoyl-CoA => 4-Hydroxybenzoate. 4-Hydroxybenzoyl-CoA + H2O <=> 4-Hydroxybenzoate + CoA (R01301, EC 3.1.2.23). Catalysed by 4-hydroxybenzoyl-CoA thioesterase: MAL08_03200.
* 2-Polyprenyl-6-methoxy-1,4-benzoquinone + S-Adenosyl-L-methionine <=> 2-Polyprenyl-3-methyl-6-methoxy-1,4-benzoquinone + S-Adenosyl-L-homocysteine (R08774). Catalysed by demethylmenaquinone methyltransferase / 2-methoxy-6-polyprenyl-1,4-benzoquinol methylase: MAL08_12790.

This pathway is Ubiquinone and other terpenoid-quinone biosynthesis - Leptospira noguchii.
KEGG pathway lno00130
Class: Metabolism > Metabolism of cofactors and vitamins

Ubiquinone (UQ), also called coenzyme Q, and plastoquinone (PQ) are electron carriers in oxidative phosphorylation and photosynthesis, respectively. The quinoid nucleus of ubiquinone is derived from the shikimate pathway; 4-hydroxybenzoate is directly formed from chorismate in bacteria, while it can be formed from either chorismate or tyrosine in yeast. The following biosynthesis of terpenoid moiety involves reactions of prenylation, decarboxylation, and three hydroxylations alternating with three methylations. The order of these reactions are somewhat different between bacteria and yeast. Phylloquinone (vitamin K1), menaquinone (vitamin K2), and tocopherol (vitamin E) are fat-soluble vitamins. Phylloquinone is a compound present in all photosynthetic plants serving as a cofactor for photosystem I-mediated electron transport. Menaquinone is an obligatory component of the electron-transfer pathway in bacteria.
